# Protein modification > phosphorylation > TKL protein kinase superfamily > receptor-like protein kinase (RLCK-II)

Organism: Oryza sativa ssp. japonica
Source: MapMan bin assignment (PLAZA 5.0)

Genes assigned to this bin (1):
- LOC4327615 (probable serine/threonine-protein kinase PBL1)

Identifier: 18.4.1.33
Parent bin: Protein modification > phosphorylation > TKL protein kinase superfamily
